DNA replication in Corynebacterium auriscanis

Class: Genetic information processing. Proteins placed by automatic annotation (unreviewed entries).

Member: ribonucleoside-diphosphate reductase (EC 1.17.4.1). Genes: MA47_06490 (A0A0A2DHI2), MA47_09130 (A0A0A2DKD2), MA47_09120 (A0A0A2DN01)
  a 2'-deoxyribonucleoside 5'-diphosphate + [thioredoxin]-disulfide + H2O = a ribonucleoside 5'-diphosphate + [thioredoxin]-dithiol [RHEA:23252]
